L-arginine biosynthesis in Liquorilactobacillus vini DSM 20605

Class: Amino-acid biosynthesis. Proteins placed by automatic annotation (unreviewed entries).

Sub-pathway: N(2)-acetyl-L-ornithine from L-glutamate
Step 1 of 4: amino-acid N-acetyltransferase (EC 2.3.1.1); glutamate N-acetyltransferase (EC 2.3.1.35). Genes: argJ (FD21_GL000515, A0A0R2CD01)
  L-glutamate + acetyl-CoA = N-acetyl-L-glutamate + CoA + H(+) [RHEA:24292]
  N(2)-acetyl-L-ornithine + L-glutamate = N-acetyl-L-glutamate + L-ornithine [RHEA:15349]
Step 2 of 4: acetylglutamate kinase (EC 2.7.2.8). Genes: argB (FD21_GL000514, A0A0R2CAZ6)
  N-acetyl-L-glutamate + ATP = N-acetyl-L-glutamyl 5-phosphate + ADP [RHEA:14629]
Step 3 of 4: N-acetyl-gamma-glutamyl-phosphate reductase (EC 1.2.1.38). Genes: argC (FD21_GL000516, A0A0R2CMC4)
  N-acetyl-L-glutamate 5-semialdehyde + phosphate + NADP(+) = N-acetyl-L-glutamyl 5-phosphate + NADPH + H(+) [RHEA:21588]
Step 4 of 4: acetylornithine transaminase (EC 2.6.1.11). Genes: argD (FD21_GL000513, A0A0R2CCB1)
  N(2)-acetyl-L-ornithine + 2-oxoglutarate = N-acetyl-L-glutamate 5-semialdehyde + L-glutamate [RHEA:18049]

Sub-pathway: carbamoyl phosphate from bicarbonate
Step 1 of 1: carbamoyl-phosphate synthase (glutamine-hydrolyzing) (EC 6.3.5.5). Genes: carA (FD21_GL000389, A0A0R2CB31)
  hydrogencarbonate + L-glutamine + 2 ATP + H2O = carbamoyl phosphate + L-glutamate + 2 ADP + phosphate + 2 H(+) [RHEA:18633]
  L-glutamine + H2O = L-glutamate + NH4(+) [RHEA:15889]
Step 1 of 1: carbamoyl-phosphate synthase (glutamine-hydrolyzing) (EC 6.3.5.5); carbamoyl-phosphate synthase (ammonia) (EC 6.3.4.16). Genes: carB (FD21_GL000390, A0A0R2CAY0)
  hydrogencarbonate + L-glutamine + 2 ATP + H2O = carbamoyl phosphate + L-glutamate + 2 ADP + phosphate + 2 H(+) [RHEA:18633]
  hydrogencarbonate + NH4(+) + 2 ATP = carbamoyl phosphate + 2 ADP + phosphate + 2 H(+) [RHEA:18029]

Sub-pathway: L-arginine from L-ornithine and carbamoyl phosphate
Step 2 of 3: argininosuccinate synthase (EC 6.3.4.5). Genes: argG (FD21_GL002161, A0A0R2BYQ8)
  L-citrulline + L-aspartate + ATP = 2-(N(omega)-L-arginino)succinate + AMP + diphosphate + H(+) [RHEA:10932]
Step 3 of 3: argininosuccinate lyase (EC 4.3.2.1). Genes: argH (FD21_GL002162, A0A0R2BXV4)
  2-(N(omega)-L-arginino)succinate = fumarate + L-arginine [RHEA:24020]

Not placed at a step:
Other members. Genes: argR (FD21_GL001513, A0A0R2C5H3), argR (FD21_GL000400, A0A0R2CKG6), argR (FD21_GL000050, A0A0R2CMS3)
